Organism: Mangrovicoccus algicola. Proteins placed by automatic annotation (unreviewed entries).

Sub-pathway: xanthine from guanine
Step 1 of 1: guanine deaminase (EC 3.5.4.3). Genes: guaD (ICN82_16995, A0A8J6YXW8)
  guanine + H2O + H(+) = xanthine + NH4(+) [RHEA:14665]

Pathway: guanine degradation (purine metabolism) in Mangrovicoccus algicola.
